AGORA2 Streptococcus intermedius ATCC 27335: N-glycan degradation
Organism: Streptococcus intermedius ATCC 27335
6 reactions and 6 genes.

reaction | equation | compartment | EC | gene rule | PMID
CMP-N-acetylneuraminate:alpha-N-acetylneuraminyl-2,3-beta-D-galactoside alpha-2,8-N-acetylneuraminyltransferase | CMP-N-acetyl-beta-neuraminate(2-) + alpha-N-acetylneuraminosyl-(2->3)-beta-D-galactosyl-(1->4)-beta-D-glucosylceramide(1-) ⇌ CMP + GD3 + proton | cytosol | - | HMPREF1654_RS04420 | -
CMP-N-acetylneuraminate:alpha-N-acetylneuraminyl-2,3-beta-D-galactoside alpha-2,8-N-acetylneuraminyltransferase | alpha-N-Acetylneuraminyl-2,3-beta-D-galactosyl-R + CMP-N-acetyl-beta-neuraminate(2-) ⇌ alpha-N-Acetylneuraminyl-2,8-alpha-N-acetylneuraminyl-2,3-beta-D- galactosyl-R + CMP + proton | cytosol | - | HMPREF1654_RS04420 | -
Acylneuraminyl hydrolase | N-acetylneuraminate + GT1b ⇌ GQ1 + Water | cytosol | - | HMPREF1654_RS03820 or HMPREF1654_RS09270 | -
Acylneuraminyl hydrolase | N-acetylneuraminate + D-galactosyl-N-acylsphingosine + proton ⇌ N-Acetylneuraminyl-Galactosylceramide + Water | cytosol | - | HMPREF1654_RS03820 or HMPREF1654_RS09270 | -
Dolichyl-beta-D-mannosyl-phosphate dolichylphosphohydrolase | Dolichyl phosphate D-mannose, human liver homolog + 10 Water ⇌ dolichyl phosphate(2-) + 10 proton + 10 D-Mannose | cytosol | - | - | -
D-Galactosyl-N-acetyl-D-galactosaminyl-(N-acetylneuraminyl)-D- galactosyl-D-glucosylceramide galactohydrolase | ganglioside GM1 + Water ⇌ N-Acetyl-D-galactosaminyl-1,4-beta-N-acetylneuraminyl-2,3-alpha-D- galactosyl-1,4-beta-D-glucosylceramide + D-Galactose | cytosol | - | DQN42_RS00350 or HMPREF1654_RS02885 or HMPREF1654_RS04590 | -